AGORA2 Aeromonas veronii TH0426: Sulfur metabolism
Organism: Aeromonas veronii TH0426
5 reactions and 7 genes.

- ATP + GTP + H2O + sulfate => 5-adenylyl sulfate(2-) + GDP + phosphate + Diphosphate in the cytosol. Sulfate adenyltransferase (EC 2.7.7.4), encoded by Aeromonas_veronii_TH0426__.RAST.CDS.926 and Aeromonas_veronii_TH0426__.RAST.CDS.927.
- 3 H2O + Hydrogen sulfide + 3 NADP+ <=> 5 H+ + 3 NADPH + Sulfite in the cytosol. sulfite reductase (NADPH2) (EC 1.8.2.2), encoded by Aeromonas_veronii_TH0426__.RAST.CDS.1209 and Aeromonas_veronii_TH0426__.RAST.CDS.1208.
- hydrogen cyanide + thiosulfate(2-) <=> H+ + Sulfite + thiocyanate in the cytosol. Thiosulfate Sulfurtransferase (EC 2.8.1.1), encoded by Aeromonas_veronii_TH0426__.RAST.CDS.149.
- H2O + Phosphoadenosine phosphosulfate + Reduced thioredoxin => AMP + 2 H+ + phosphate + Sulfite + Oxidized thioredoxin in the cytosol. AMP,sulfite:thioredoxin-disulfide oxidoreductase(adenosine-5-phosphosulfate-forming) (EC 1.8.4.10), encoded by unknown gene and Aeromonas_veronii_TH0426__.RAST.CDS.1207.
- H+ + NADPH + Oxidized thioredoxin <=> NADP+ + Reduced thioredoxin in the cytosol. Thioredoxin reductase (EC 1.8.1.9), encoded by Aeromonas_veronii_TH0426__.RAST.CDS.2264.

Genes: Aeromonas_veronii_TH0426__.RAST.CDS.1207, Aeromonas_veronii_TH0426__.RAST.CDS.926, Aeromonas_veronii_TH0426__.RAST.CDS.927, Aeromonas_veronii_TH0426__.RAST.CDS.1209, Aeromonas_veronii_TH0426__.RAST.CDS.1208, Aeromonas_veronii_TH0426__.RAST.CDS.149, Aeromonas_veronii_TH0426__.RAST.CDS.2264